Styrene degradation - Rouxiella chamberiensis
KEGG pathway rcb00643
Organism: Rouxiella chamberiensis (Prokaryotes > Bacteria > Enterobacteria > Rouxiella)
Derived from the reference map by orthology, which does not show that the pathway is active here.
Class: Metabolism > Xenobiotics biodegradation and metabolism

Reactions
4-Maleylacetoacetate <=> 4-Fumarylacetoacetate (R03181, EC 5.2.1.2). Catalysed by maleylacetoacetate isomerase: maiA (O1V66_03420).
Phenylacetonitrile => Phenylacetic acid. Phenylacetonitrile + 2 H2O <=> Phenylacetic acid + Ammonia (R07855, EC 3.5.5.1). Catalysed by nitrilase: O1V66_15510, O1V66_04665.
